One subsystem of EMBL GEMs Maribacter stanieri DSM 19891, a genome-scale metabolic model of Maribacter stanieri DSM 19891: 7 reactions and 5 genes.
The model file names no subsystems; reactions are grouped by the subsystem or pathway that their identifiers have in BiGG, VMH, KEGG or MetaCyc, so a group may be only a fragment of its pathway.

reaction | equation | compartment | EC | gene rule | PMID
4 Hydroxyphenylpyruvateoxygen oxidoreductase | 3-(4-Hydroxyphenyl)pyruvate + O2 => CO2 + Homogentisate | cytosol | 1.13.11.27 | hppD [WP_091900630_1] | -
Homogentisateoxygen 1 2 oxidoreductase  decyclizing | O2 + Homogentisate => H+ + 4 Maleylacetoacetate | cytosol | 1.13.11.5 | - | -
Maleylacetoacetate isomerase | 4 Maleylacetoacetate => 4 Fumarylacetoacetate | cytosol | 5.2.1.2 | - | -
Fumarylacetoacetase | H2O + 4 Fumarylacetoacetate => Acetoacetate + Fumarate + H+ | cytosol | 3.7.1.2 | BM296_RS00245 [WP_091900527_1] or fahA [WP_091902911_1] | -
4 carboxy 2 hydroxymuconate 6 semialdehyde dehydrogenase | H2O + NAD+ + 2-Hydroxy-5-carboxymethylmuconate-Semialdehyde => 2 H+ + NADH + 5-Carboxymethyl-2-hydroxymuconate | cytosol | 1.2.1.60 | - | -
2-hydroxyhepta-2,4-diene-1,7-dioate isomerase | 2-Hydroxyhepta-2-4-dienedioate <=> 2-Oxohept-3-ene-1,7-dioate | cytosol | - | BM296_RS13645 [WP_027067665_1] | -
2-oxo-hept-3-ene-1,7-dioate hydratase | H2O + 2-Oxohept-3-ene-1,7-dioate => 2,4-Dihydroxyhept-2-enedioate | cytosol | 4.2.1.- | BM296_RS01160 [WP_091900773_1] | -

Genes: hppD, BM296_RS00245, fahA, BM296_RS13645, BM296_RS01160

Subsystem: Tyrosine metabolism